EMBL GEMs Arthrobacter alpinus R3 8: Polyprenyl Metabolism
Organism: Arthrobacter alpinus R3 8
5 reactions and 2 genes.
The model file names no subsystems; reactions are grouped by the subsystem or pathway that their identifiers have in BiGG, VMH, KEGG or MetaCyc, so a group may be only a fragment of its pathway.

1. DCPDPS
   Farnesyl diphosphate + 7 Isopentenyl diphosphate → 7 Diphosphate + (E,E,E,E,E,E,E,Z,Z) Decaprenyl diphosphate  (cytosol)

2. UDPDPS2
   Isopentenyl diphosphate + (E,E,E,E,E,E,E,Z,Z) Decaprenyl diphosphate → Diphosphate + Undecaprenyl diphosphate  (cytosol)
   Genes: WP_062006668.1

3. Decaprenyl synthase, EC 2.5.1.91
   Farnesyl diphosphate + 7 Isopentenyl diphosphate → 7 Diphosphate + All trans Decaprenyl diphosphate  (cytosol)

4. Undecaprenyl-diphosphate synthase
   Isopentenyl diphosphate + All trans Decaprenyl diphosphate → Diphosphate + Undecaprenyl diphosphate  (cytosol)
   Genes: WP_062006668.1

5. 2C-methyl-D-erythritol 2,4 cyclodiphosphate dehydratase
   2-C-methyl-D-erythritol 2,4-cyclodiphosphate + H+ → 1-hydroxy-2-methyl-2-(E)-butenyl 4-diphosphate + H2O  (cytosol)
   Genes: WP_062009302.1

Genes: WP_062009302.1, WP_062006668.1